Organism: Arachis duranensis
Source: PlantRegMap
Method: promoter scan with the factor's binding motif, no further support

Genes with the motif in their promoter (477):
Aradu.8Y02T, Aradu.TJ3TY, Aradu.12W4A, Aradu.0VP21, Aradu.0C0S7, Aradu.L8JCD, Aradu.J3MG7, Aradu.ZBY90, Aradu.234KI, Aradu.WC7E6, Aradu.X3GS1, Aradu.DJI9U, Aradu.3GM45, Aradu.A0F5T, Aradu.IN2S6, Aradu.42TRG, Aradu.Q1IQ8, Aradu.R8GB7, Aradu.Q5HYL, Aradu.F2V98, Aradu.WA6S5, Aradu.VI444, Aradu.AM8Z8, Aradu.JUP0B, Aradu.3YW6S,
Aradu.Z6FY7, Aradu.596XX, Aradu.K5XM1, Aradu.02441, Aradu.U8XTH, Aradu.SH7EL, Aradu.Y3CYY, Aradu.C5PLT, Aradu.AN6BF, Aradu.15BWA, Aradu.V3NWL, Aradu.65T0K, Aradu.B29XS, Aradu.EU9MI, Aradu.PDF1Y, Aradu.0B4Z4, Aradu.MS73B, Aradu.DY3X1, Aradu.7Y9LT, Aradu.R46CR, Aradu.I9JU3, Aradu.0X3U2, Aradu.IC95M, Aradu.QVX65, Aradu.PY3D3,
Aradu.6V9D4, Aradu.A1BAQ, Aradu.82ZX0, Aradu.AT7BU, Aradu.645U9, Aradu.HD203, Aradu.1TB02, Aradu.0V5DE, Aradu.NII42, Aradu.E5KCW, Aradu.X1DZR, Aradu.WQX2K, Aradu.B0ZD2, Aradu.PUG1B, Aradu.EWZ0P, Aradu.P6A1G, Aradu.KD9C1, Aradu.D77RS, Aradu.ZNK4X, Aradu.DAM1C, Aradu.54BXB, Aradu.A23QK, Aradu.H0WDT, Aradu.MLY6C, Aradu.LPH3J,
Aradu.K98W0, Aradu.2T9JU, Aradu.J7L9Z, Aradu.98P27, Aradu.VD5IM, Aradu.NH44H, Aradu.2G7I4, Aradu.9Q93X, Aradu.761FR, Aradu.ZPP4Z, Aradu.LQ2HL, Aradu.22U1E, Aradu.MSF8H, Aradu.724L3, Aradu.EI7Y8, Aradu.QL90T, Aradu.KT4MN, Aradu.A01VN, Aradu.UG026, Aradu.S4NDW, Aradu.X9U06, Aradu.IR00B, Aradu.Q1T2L, Aradu.XGK5W, Aradu.MWG6L,
Aradu.FE38M, Aradu.0U7Y0, Aradu.9BC7H, Aradu.X9ECX, Aradu.A6WKM, Aradu.UQQ1M, Aradu.P11PE, Aradu.NJA0Y, Aradu.LR8KF, Aradu.SK1BS, Aradu.BE964, Aradu.6J1TG, Aradu.HIJ7L, Aradu.IQK2T, Aradu.NR0PP, Aradu.9AW6M, Aradu.U3ACN, Aradu.SJ7I8, Aradu.PE49Y, Aradu.EEQ5U, Aradu.3TT1Y, Aradu.I9A5P, Aradu.SL6TQ, Aradu.80RUZ, Aradu.PS0VX,
Aradu.P81TA, Aradu.H8ZYB, Aradu.ZB12F, Aradu.VK4A9, Aradu.NF9KE, Aradu.0LP8B, Aradu.RG89H, Aradu.DHT3V, Aradu.55QQZ, Aradu.DS6B6, Aradu.W1RLW, Aradu.QU8FF, Aradu.0YT2V, Aradu.V8U9Z, Aradu.RCC08, Aradu.PA4IQ, Aradu.LF3E5, Aradu.X9PUF, Aradu.1XR31, Aradu.1DT27, Aradu.IWM4I, Aradu.ZBM8X, Aradu.Q4JN9, Aradu.A1KE0, Aradu.VX4M7,
Aradu.14D5A, Aradu.4DF7V, Aradu.BX9V6, Aradu.F6N2R, Aradu.G4SB3, Aradu.S7S1Y, Aradu.21PV7, Aradu.RE11W, Aradu.S67GT, Aradu.S083J, Aradu.ZTY0U, Aradu.7F8WJ, Aradu.EDD9R, Aradu.VQ2JX, Aradu.K6Y5R, Aradu.L3Q6E, Aradu.M6IGU, Aradu.5FH81, Aradu.04DG8, Aradu.ZH2T3, Aradu.ZTH93, Aradu.8VI8X, Aradu.8FL49, Aradu.P73FJ, Aradu.SS1XD,
Aradu.KRX9K, Aradu.B2BUH, Aradu.26N74, Aradu.IDC5G, Aradu.8S3KR, Aradu.26TCI, Aradu.KQ0LD, Aradu.S0IB0, Aradu.99E0Y, Aradu.27GS4, Aradu.M7QCJ, Aradu.K9ZYN, Aradu.ZQK52, Aradu.IV00F, Aradu.I67U0, Aradu.SCC75, Aradu.4TY89, Aradu.4689B, Aradu.6Y9R7, Aradu.S2QV2, Aradu.IU8Y9, Aradu.52M2A, Aradu.2B3X9, Aradu.S8DR6, Aradu.V1MNC,
Aradu.R8RQV, Aradu.1C2XH, Aradu.TL35C, Aradu.08LP0, Aradu.577R9, Aradu.P9J09, Aradu.3G9VK, Aradu.QJ19Z, Aradu.WS1DL, Aradu.57TMQ, Aradu.XRK81, Aradu.GIX6X, Aradu.DES1M, Aradu.W8D16, Aradu.Z0DJ4, Aradu.K7CXR, Aradu.SGP68, Aradu.9YG0Y, Aradu.U8QE6, Aradu.0A72C, Aradu.PS9KR, Aradu.PSB1Y, Aradu.9AQ0I, Aradu.HB087, Aradu.0RQ1E,
Aradu.I5672, Aradu.F0LU2, Aradu.ZG8UW, Aradu.9H0VF, Aradu.95TME, Aradu.5R24Q, Aradu.Z35AI, Aradu.AQ9N2, Aradu.QS326, Aradu.WN46D, Aradu.TF48T, Aradu.Q6SJ9, Aradu.Z9R7V, Aradu.S2AJS, Aradu.J9IA2, Aradu.6BJ0A, Aradu.99AQ5, Aradu.D9MFL, Aradu.127S2, Aradu.24SCU, Aradu.SPY20, Aradu.RQ7R8, Aradu.4A5E8, Aradu.E99UV, Aradu.413J1,
Aradu.VMR7Q, Aradu.E7D7B, Aradu.SA87E, Aradu.41I2U, Aradu.VY2QG, Aradu.4DA0K, Aradu.CT2LH, Aradu.HAW8C, Aradu.5YG4V, Aradu.K421D, Aradu.3219N, Aradu.07I6M, Aradu.29BG8, Aradu.T9JQ9, Aradu.3U6AV, Aradu.AQ51U, Aradu.S8E6L, Aradu.UE1X3, Aradu.ITY15, Aradu.9255Z, Aradu.MD6SD, Aradu.J5HIY, Aradu.7BG1Q, Aradu.R49RV, Aradu.QT5QU,
Aradu.GD0UB, Aradu.IQ81A, Aradu.BK71K, Aradu.40HH4, Aradu.2CK5F, Aradu.BY7GE, Aradu.VAC7G, Aradu.M3JU2, Aradu.LL10S, Aradu.LHX09, Aradu.04EM8, Aradu.NG04Z, Aradu.F9EDU, Aradu.2RJ2G, Aradu.CC9MM, Aradu.GD973, Aradu.NQD4M, Aradu.Y1MYD, Aradu.A5BZE, Aradu.E3YCV, Aradu.X0BI2, Aradu.0R2T7, Aradu.WJ1IU, Aradu.WSD04, Aradu.N0YRE,
Aradu.L5DKB, Aradu.8C69J, Aradu.07E2R, Aradu.VK5N3, Aradu.DUI6G, Aradu.G1JTZ, Aradu.X0HJW, Aradu.FH8IC, Aradu.CAJ30, Aradu.177E7, Aradu.SRK6L, Aradu.C10LV, Aradu.PJ23Y, Aradu.99YCE, Aradu.R0IMS, Aradu.HRG5K, Aradu.ZB8C2, Aradu.9H5DV, Aradu.T80NG, Aradu.J37LH, Aradu.TP6EC, Aradu.X0CJD, Aradu.19RCR, Aradu.71MQE, Aradu.P3PDP,
Aradu.GUG36, Aradu.ACG3Y, Aradu.SUI8C, Aradu.LJ602, Aradu.RHR30, Aradu.N3ZS1, Aradu.D5TX4, Aradu.C0BW2, Aradu.VXF1K, Aradu.EZY3W, Aradu.E70EA, Aradu.4K5XY, Aradu.XVZ5G, Aradu.SG50D, Aradu.QN7WV, Aradu.T5QCT, Aradu.CPF02, Aradu.QVT4C, Aradu.WR1RX, Aradu.4M8RF, Aradu.V4UMS, Aradu.5JH3H, Aradu.KQJ6M, Aradu.5J107, Aradu.756NV,
Aradu.R64XC, Aradu.X42VP, Aradu.TG268, Aradu.LD8QN, Aradu.E80AX, Aradu.NF4QL, Aradu.DU6KM, Aradu.51L64, Aradu.M3YTK, Aradu.D958N, Aradu.9V6NM, Aradu.N3CHA, Aradu.0L0BV, Aradu.98BS6, Aradu.CKL4Y, Aradu.GMN2P, Aradu.9Z8LC, Aradu.X7855, Aradu.6AG9B, Aradu.NT3N6, Aradu.XE4CL, Aradu.Z4C55, Aradu.IQS3D, Aradu.116K4, Aradu.1X8AV,
Aradu.82LCV, Aradu.2W1AJ, Aradu.7MS08, Aradu.3D1YR, Aradu.ITS9N, Aradu.37TB5, Aradu.JA3L7, Aradu.FJD8H, Aradu.U0ER6, Aradu.1420H, Aradu.AYQ5S, Aradu.NFN5F, Aradu.N2YDU, Aradu.J7JER, Aradu.1W6ZM, Aradu.KN52Y, Aradu.MEH04, Aradu.PG6LA, Aradu.BBG0S, Aradu.AM8AG, Aradu.2T85U, Aradu.R0WSE, Aradu.CBZ5I, Aradu.MHD65, Aradu.BNB0U,
Aradu.YR4CG, Aradu.73JWV, Aradu.7I425, Aradu.2W51Q, Aradu.P0DI4, Aradu.C0BWS, Aradu.C9WV0, Aradu.A0MU0, Aradu.AT1SV, Aradu.XCD52, Aradu.9I21B, Aradu.TS0CJ, Aradu.CMW02, Aradu.C5CRW, Aradu.WLT5P, Aradu.KKF2F, Aradu.4B7DJ, Aradu.SK7C1, Aradu.44AJR, Aradu.2A19H, Aradu.F8MV2, Aradu.LM4IS, Aradu.S5YDQ, Aradu.6L9TM, Aradu.PV4QE,
Aradu.90LGN, Aradu.HY0D1, Aradu.79PKG, Aradu.66H3X, Aradu.SGK85, Aradu.1L0CE, Aradu.5V8SR, Aradu.I6Z1G, Aradu.0ZP36, Aradu.X5YW7, Aradu.P7W5S, Aradu.58ALE, Aradu.1SR21, Aradu.BW225, Aradu.A9N6H, Aradu.A8QIM, Aradu.88CYL, Aradu.2B2N2, Aradu.P3C2S, Aradu.SY7UM, Aradu.WRT02, Aradu.4Y2WU, Aradu.VZ8DN, Aradu.3MG6J, Aradu.ZF1PM,
Aradu.JCG7S, Aradu.D6YSS, Aradu.X8Q0I, Aradu.NCU5G, Aradu.HQ61H, Aradu.YZZ7F, Aradu.114L5, Aradu.L9SJ9, Aradu.K9WH5, Aradu.PYT22, Aradu.3T5V1, Aradu.7K5U8, Aradu.3F0ZY, Aradu.66N0Z, Aradu.IMK3L, Aradu.Z1ELU, Aradu.38ZBE, Aradu.W65U9, Aradu.SP65L, Aradu.S9BZU, Aradu.NWN49, Aradu.TI7QV, Aradu.K61EB, Aradu.PQW7I, Aradu.X5N27,
Aradu.2T2BS, Aradu.FLL77

Regulon: Aradu.N6FMH targets
